Ribosome - Carassius gibelio (silver crucian carp) (part 24 of 25)
KEGG pathway cgib03010
Organism: Carassius gibelio (silver crucian carp) (Eukaryotes > Animals > Fishes > Cypriniformes)
The steps and any description are KEGG's general ones. This genome's genes are matched to them by orthology.

## Genes
  128009880: 5S ribosomal RNA [K01981]
  128009881: 5S ribosomal RNA [K01981]
  128009882: 5S ribosomal RNA [K01981]
  128009883: 5S ribosomal RNA [K01981]
  128009884: 5S ribosomal RNA [K01981]
  128009885: 5S ribosomal RNA [K01981]
  128009886: 5S ribosomal RNA [K01981]
  128009887: 5S ribosomal RNA [K01981]
  128009888: 5S ribosomal RNA [K01981]
  128009889: 5S ribosomal RNA [K01981]
  128009890: 5S ribosomal RNA [K01981]
  128009891: 5S ribosomal RNA [K01981]
  128009892: 5S ribosomal RNA [K01981]
  128009893: 5S ribosomal RNA [K01981]
  128009894: 5S ribosomal RNA [K01981]
  128009895: 5S ribosomal RNA [K01981]
  128009896: 5S ribosomal RNA [K01981]
  128009897: 5S ribosomal RNA [K01981]
  128009898: 5S ribosomal RNA [K01981]
  128009899: 5S ribosomal RNA [K01981]
  128009900: 5S ribosomal RNA [K01981]
  128009901: 5S ribosomal RNA [K01981]
  128009902: 5S ribosomal RNA [K01981]
  128009903: 5S ribosomal RNA [K01981]
  128009904: 5S ribosomal RNA [K01981]
  128009905: 5S ribosomal RNA [K01981]
  128009906: 5S ribosomal RNA [K01981]
  128009907: 5S ribosomal RNA [K01981]
  128009908: 5S ribosomal RNA [K01981]
  128009909: 5S ribosomal RNA [K01981]
  128009910: 5S ribosomal RNA [K01981]
  128009911: 5S ribosomal RNA [K01981]
  128009912: 5S ribosomal RNA [K01981]
  128009913: 5S ribosomal RNA [K01981]
  128009914: 5S ribosomal RNA [K01981]
  128009915: 5S ribosomal RNA [K01981]
  128009916: 5S ribosomal RNA [K01981]
  128009918: 5S ribosomal RNA [K01981]
  128009919: 5S ribosomal RNA [K01981]
  128009920: 5S ribosomal RNA [K01981]
  128009921: 5S ribosomal RNA [K01981]
  128009922: 5S ribosomal RNA [K01981]
  128009924: 5S ribosomal RNA [K01981]
  128009925: 5S ribosomal RNA [K01981]
  128009926: 5S ribosomal RNA [K01981]
  128009927: 5S ribosomal RNA [K01981]
  128009928: 5S ribosomal RNA [K01981]
  128009929: 5S ribosomal RNA [K01981]
  128009930: 5S ribosomal RNA [K01981]
  128009931: 5S ribosomal RNA [K01981]
  128009932: 5S ribosomal RNA [K01981]
  128009933: 5S ribosomal RNA [K01981]
  128009935: 5S ribosomal RNA [K01981]
  128009936: 5S ribosomal RNA [K01981]
  128009937: 5S ribosomal RNA [K01981]
  128009938: 5S ribosomal RNA [K01981]
  128009939: 5S ribosomal RNA [K01981]
  128009940: 5S ribosomal RNA [K01981]
  128009941: 5S ribosomal RNA [K01981]
  128009942: 5S ribosomal RNA [K01981]
  128009943: 5S ribosomal RNA [K01981]
  128009944: 5S ribosomal RNA [K01981]
  128009945: 5S ribosomal RNA [K01981]
  128009946: 5S ribosomal RNA [K01981]
  128009947: 5S ribosomal RNA [K01981]
  128009948: 5S ribosomal RNA [K01981]
  128009949: 5S ribosomal RNA [K01981]
  128009950: 5S ribosomal RNA [K01981]
  128009951: 5S ribosomal RNA [K01981]
  128009952: 5S ribosomal RNA [K01981]
  128009953: 5S ribosomal RNA [K01981]
  128009954: 5S ribosomal RNA [K01981]
  128009956: 5S ribosomal RNA [K01981]
  128009957: 5S ribosomal RNA [K01981]
  128009958: 5S ribosomal RNA [K01981]
  128009959: 5S ribosomal RNA [K01981]
  128009960: 5S ribosomal RNA [K01981]
  128009961: 5S ribosomal RNA [K01981]
  128009962: 5S ribosomal RNA [K01981]
  128009963: 5S ribosomal RNA [K01981]
  128009964: 5S ribosomal RNA [K01981]
  128009965: 5S ribosomal RNA [K01981]
  128009967: 5S ribosomal RNA [K01981]
  128009968: 5S ribosomal RNA [K01981]
  128009969: 5S ribosomal RNA [K01981]
  128009970: 5S ribosomal RNA [K01981]
  128009971: 5S ribosomal RNA [K01981]
  128009972: 5S ribosomal RNA [K01981]
  128009973: 5S ribosomal RNA [K01981]
  128009974: 5S ribosomal RNA [K01981]
  128009975: 5S ribosomal RNA [K01981]
  128009976: 5S ribosomal RNA [K01981]
  128009977: 5S ribosomal RNA [K01981]
  128009978: 5S ribosomal RNA [K01981]
  128009979: 5S ribosomal RNA [K01981]
  128009980: 5S ribosomal RNA [K01981]
  128009981: 5S ribosomal RNA [K01981]
  128009983: 5S ribosomal RNA [K01981]
  128009984: 5S ribosomal RNA [K01981]
  128009985: 5S ribosomal RNA [K01981]
  128009986: 5S ribosomal RNA [K01981]
  128009987: 5S ribosomal RNA [K01981]
  128009988: 5S ribosomal RNA [K01981]
  128009989: 5S ribosomal RNA [K01981]
  128009990: 5S ribosomal RNA [K01981]
  128009991: 5S ribosomal RNA [K01981]
  128009992: 5S ribosomal RNA [K01981]
  128009993: 5S ribosomal RNA [K01981]
  128009994: 5S ribosomal RNA [K01981]
  128009995: 5S ribosomal RNA [K01981]
  128009996: 5S ribosomal RNA [K01981]
  128009997: 5S ribosomal RNA [K01981]
  128009999: 5S ribosomal RNA [K01981]
  128010000: 5S ribosomal RNA [K01981]
  128010001: 5S ribosomal RNA [K01981]
  128010002: 5S ribosomal RNA [K01981]
  128010003: 5S ribosomal RNA [K01981]
  128010004: 5S ribosomal RNA [K01981]
  128010005: 5S ribosomal RNA [K01981]
  128010006: 5S ribosomal RNA [K01981]
  128010007: 5S ribosomal RNA [K01981]
  128010008: 5S ribosomal RNA [K01981]
  128010009: 5S ribosomal RNA [K01981]
  128010010: 5S ribosomal RNA [K01981]
  128010011: 5S ribosomal RNA [K01981]
  128010012: 5S ribosomal RNA [K01981]
  128010013: 5S ribosomal RNA [K01981]
  128010015: 5S ribosomal RNA [K01981]
  128010016: 5S ribosomal RNA [K01981]
  128010017: 5S ribosomal RNA [K01981]
  128010018: 5S ribosomal RNA [K01981]
  128010019: 5S ribosomal RNA [K01981]
  128010020: 5S ribosomal RNA [K01981]
  128010021: 5S ribosomal RNA [K01981]
  128010022: 5S ribosomal RNA [K01981]
  128010023: 5S ribosomal RNA [K01981]
  128010024: 5S ribosomal RNA [K01981]
  128010025: 5S ribosomal RNA [K01981]
  128010026: 5S ribosomal RNA [K01981]
  128010027: 5S ribosomal RNA [K01981]
  128010028: 5S ribosomal RNA [K01981]
  128010029: 5S ribosomal RNA [K01981]
  128010031: 5S ribosomal RNA [K01981]
  128010032: 5S ribosomal RNA [K01981]
  128010033: 5S ribosomal RNA [K01981]
  128010034: 5S ribosomal RNA [K01981]
  128010035: 5S ribosomal RNA [K01981]
  128010036: 5S ribosomal RNA [K01981]
  128010037: 5S ribosomal RNA [K01981]
  128010038: 5S ribosomal RNA [K01981]
  128010039: 5S ribosomal RNA [K01981]
  128010040: 5S ribosomal RNA [K01981]
  128010042: 5S ribosomal RNA [K01981]
  128010043: 5S ribosomal RNA [K01981]
  128010044: 5S ribosomal RNA [K01981]
  128010045: 5S ribosomal RNA [K01981]
  128010046: 5S ribosomal RNA [K01981]
  128010047: 5S ribosomal RNA [K01981]
  128010048: 5S ribosomal RNA [K01981]
  128010049: 5S ribosomal RNA [K01981]
  128010050: 5S ribosomal RNA [K01981]
  128010051: 5S ribosomal RNA [K01981]
  128010052: 5S ribosomal RNA [K01981]
  128010053: 5S ribosomal RNA [K01981]
  128010054: 5S ribosomal RNA [K01981]
  128010055: 5S ribosomal RNA [K01981]
  128010056: 5S ribosomal RNA [K01981]
  128010058: 5S ribosomal RNA [K01981]
  128010059: 5S ribosomal RNA [K01981]
  128010060: 5S ribosomal RNA [K01981]
  128010061: 5S ribosomal RNA [K01981]
  128010062: 5S ribosomal RNA [K01981]
  128010063: 5S ribosomal RNA [K01981]
  128010064: 5S ribosomal RNA [K01981]
  128010065: 5S ribosomal RNA [K01981]
  128010066: 5S ribosomal RNA [K01981]
  128010067: 5S ribosomal RNA [K01981]
  128010068: 5S ribosomal RNA [K01981]
  128010069: 5S ribosomal RNA [K01981]
  128010070: 5S ribosomal RNA [K01981]
  128010071: 5S ribosomal RNA [K01981]
  128010072: 5S ribosomal RNA [K01981]
  128010074: 5S ribosomal RNA [K01981]
  128010075: 5S ribosomal RNA [K01981]
  128010076: 5S ribosomal RNA [K01981]
  128010077: 5S ribosomal RNA [K01981]
  128010078: 5S ribosomal RNA [K01981]
  128010079: 5S ribosomal RNA [K01981]
  128010080: 5S ribosomal RNA [K01981]
  128010081: 5S ribosomal RNA [K01981]
  128010082: 5S ribosomal RNA [K01981]
  128010083: 5S ribosomal RNA [K01981]
  128010084: 5S ribosomal RNA [K01981]
  128010085: 5S ribosomal RNA [K01981]
  128010086: 5S ribosomal RNA [K01981]
  128010087: 5S ribosomal RNA [K01981]
  128010088: 5S ribosomal RNA [K01981]
  128010089: 5S ribosomal RNA [K01981]
  128010090: 5S ribosomal RNA [K01981]
  128010091: 5S ribosomal RNA [K01981]
  128010092: 5S ribosomal RNA [K01981]
  128010093: 5S ribosomal RNA [K01981]
  128010094: 5S ribosomal RNA [K01981]
  128010095: 5S ribosomal RNA [K01981]
  128010096: 5S ribosomal RNA [K01981]
  128010097: 5S ribosomal RNA [K01981]
  128010098: 5S ribosomal RNA [K01981]
  128010099: 5S ribosomal RNA [K01981]
  128010100: 5S ribosomal RNA [K01981]
  128010101: 5S ribosomal RNA [K01981]
  128010102: 5S ribosomal RNA [K01981]
  128010103: 5S ribosomal RNA [K01981]
  128010104: 5S ribosomal RNA [K01981]
  128010105: 5S ribosomal RNA [K01981]
  128010106: 5S ribosomal RNA [K01981]
  128010107: 5S ribosomal RNA [K01981]
  128010108: 5S ribosomal RNA [K01981]
  128010109: 5S ribosomal RNA [K01981]
  128010110: 5S ribosomal RNA [K01981]
  128010111: 5S ribosomal RNA [K01981]
  128010112: 5S ribosomal RNA [K01981]
  128010113: 5S ribosomal RNA [K01981]
  128010114: 5S ribosomal RNA [K01981]
  128010115: 5S ribosomal RNA [K01981]
  128010116: 5S ribosomal RNA [K01981]
  128010117: 5S ribosomal RNA [K01981]
  128010118: 5S ribosomal RNA [K01981]
  128010120: 5S ribosomal RNA [K01981]
  128010121: 5S ribosomal RNA [K01981]
  128010122: 5S ribosomal RNA [K01981]
  128010123: 5S ribosomal RNA [K01981]
  128010124: 5S ribosomal RNA [K01981]
  128010125: 5S ribosomal RNA [K01981]
  128010126: 5S ribosomal RNA [K01981]
  128010127: 5S ribosomal RNA [K01981]
  128010128: 5S ribosomal RNA [K01981]
  128010129: 5S ribosomal RNA [K01981]
  128010130: 5S ribosomal RNA [K01981]
  128010131: 5S ribosomal RNA [K01981]
  128010132: 5S ribosomal RNA [K01981]
  128010133: 5S ribosomal RNA [K01981]
  128010134: 5S ribosomal RNA [K01981]
  128010137: 5S ribosomal RNA [K01981]
  128010138: 5S ribosomal RNA [K01981]
  128010139: 5S ribosomal RNA [K01981]
  128010140: 5S ribosomal RNA [K01981]
  128010141: 5S ribosomal RNA [K01981]
  128010142: 5S ribosomal RNA [K01981]
  128010143: 5S ribosomal RNA [K01981]
  128010144: 5S ribosomal RNA [K01981]
  128010145: 5S ribosomal RNA [K01981]
  128010146: 5S ribosomal RNA [K01981]
  128010147: 5S ribosomal RNA [K01981]
  128010148: 5S ribosomal RNA [K01981]
  128010149: 5S ribosomal RNA [K01981]
  128010150: 5S ribosomal RNA [K01981]
  128010151: 5S ribosomal RNA [K01981]
  128010152: 5S ribosomal RNA [K01981]
  128010153: 5S ribosomal RNA [K01981]
  128010154: 5S ribosomal RNA [K01981]
  128010155: 5S ribosomal RNA [K01981]
  128010156: 5S ribosomal RNA [K01981]
  128010157: 5S ribosomal RNA [K01981]
  128010158: 5S ribosomal RNA [K01981]
  128010159: 5S ribosomal RNA [K01981]
  128010160: 5S ribosomal RNA [K01981]
  128010161: 5S ribosomal RNA [K01981]
  128010163: 5S ribosomal RNA [K01981]
  128010164: 5S ribosomal RNA [K01981]
  128010165: 5S ribosomal RNA [K01981]
  128010166: 5S ribosomal RNA [K01981]
  128010167: 5S ribosomal RNA [K01981]
  128010168: 5S ribosomal RNA [K01981]
  128010169: 5S ribosomal RNA [K01981]
  128010170: 5S ribosomal RNA [K01981]
  128010171: 5S ribosomal RNA [K01981]
  128010172: 5S ribosomal RNA [K01981]
  128010173: 5S ribosomal RNA [K01981]
  128010174: 5S ribosomal RNA [K01981]
  128010175: 5S ribosomal RNA [K01981]
  128010176: 5S ribosomal RNA [K01981]
  128010177: 5S ribosomal RNA [K01981]
  128010179: 5S ribosomal RNA [K01981]
  128010180: 5S ribosomal RNA [K01981]
  128010181: 5S ribosomal RNA [K01981]
  128010182: 5S ribosomal RNA [K01981]
  128010183: 5S ribosomal RNA [K01981]
  128010184: 5S ribosomal RNA [K01981]
  128010185: 5S ribosomal RNA [K01981]
  128010186: 5S ribosomal RNA [K01981]
  128010187: 5S ribosomal RNA [K01981]
  128010188: 5S ribosomal RNA [K01981]
  128010189: 5S ribosomal RNA [K01981]
  128010190: 5S ribosomal RNA [K01981]
  128010191: 5S ribosomal RNA [K01981]
  128010192: 5S ribosomal RNA [K01981]
  128010193: 5S ribosomal RNA [K01981]
  128010194: 5S ribosomal RNA [K01981]
  128010195: 5S ribosomal RNA [K01981]
  128010196: 5S ribosomal RNA [K01981]
  128010197: 5S ribosomal RNA [K01981]
  128010198: 5S ribosomal RNA [K01981]
  128010199: 5S ribosomal RNA [K01981]
  128010200: 5S ribosomal RNA [K01981]
  128010201: 5S ribosomal RNA [K01981]
  128010202: 5S ribosomal RNA [K01981]
  128010203: 5S ribosomal RNA [K01981]
  128010204: 5S ribosomal RNA [K01981]
  128010205: 5S ribosomal RNA [K01981]
  128010206: 5S ribosomal RNA [K01981]
  128010207: 5S ribosomal RNA [K01981]
  128010208: 5S ribosomal RNA [K01981]
  128010209: 5S ribosomal RNA [K01981]
  128010210: 5S ribosomal RNA [K01981]
  128010211: 5S ribosomal RNA [K01981]
  128010212: 5S ribosomal RNA [K01981]
  128010213: 5S ribosomal RNA [K01981]
  128010214: 5S ribosomal RNA [K01981]
  128010215: 5S ribosomal RNA [K01981]
  128010216: 5S ribosomal RNA [K01981]
  128010217: 5S ribosomal RNA [K01981]
  128010218: 5S ribosomal RNA [K01981]
  128010220: 5S ribosomal RNA [K01981]
  128010221: 5S ribosomal RNA [K01981]
  128010222: 5S ribosomal RNA [K01981]
  128010223: 5S ribosomal RNA [K01981]
  128010224: 5S ribosomal RNA [K01981]
  128010225: 5S ribosomal RNA [K01981]
  128010226: 5S ribosomal RNA [K01981]
  128010227: 5S ribosomal RNA [K01981]
  128010228: 5S ribosomal RNA [K01981]
  128010229: 5S ribosomal RNA [K01981]
  128010230: 5S ribosomal RNA [K01981]
  128010231: 5S ribosomal RNA [K01981]
  128010232: 5S ribosomal RNA [K01981]
  128010233: 5S ribosomal RNA [K01981]
  128010234: 5S ribosomal RNA [K01981]
  128010235: 5S ribosomal RNA [K01981]
  128010236: 5S ribosomal RNA [K01981]
  128010237: 5S ribosomal RNA [K01981]
  128010238: 5S ribosomal RNA [K01981]
  128010239: 5S ribosomal RNA [K01981]
  128010240: 5S ribosomal RNA [K01981]
  128010241: 5S ribosomal RNA [K01981]
  128010242: 5S ribosomal RNA [K01981]
  128010243: 5S ribosomal RNA [K01981]
  128010244: 5S ribosomal RNA [K01981]
  128010246: 5S ribosomal RNA [K01981]
  128010247: 5S ribosomal RNA [K01981]
  128010248: 5S ribosomal RNA [K01981]
  128010249: 5S ribosomal RNA [K01981]
  128010250: 5S ribosomal RNA [K01981]
  128010251: 5S ribosomal RNA [K01981]
  128010252: 5S ribosomal RNA [K01981]
  128010253: 5S ribosomal RNA [K01981]
  128010254: 5S ribosomal RNA [K01981]
  128010255: 5S ribosomal RNA [K01981]
  128010256: 5S ribosomal RNA [K01981]
  128010257: 5S ribosomal RNA [K01981]
  128010258: 5S ribosomal RNA [K01981]
  128010259: 5S ribosomal RNA [K01981]
  128010260: 5S ribosomal RNA [K01981]
  128010261: 5S ribosomal RNA [K01981]
  128010262: 5S ribosomal RNA [K01981]
  128010263: 5S ribosomal RNA [K01981]
  128010264: 5S ribosomal RNA [K01981]
  128010265: 5S ribosomal RNA [K01981]
  128010266: 5S ribosomal RNA [K01981]
  128010267: 5S ribosomal RNA [K01981]
  128010268: 5S ribosomal RNA [K01981]
  128010269: 5S ribosomal RNA [K01981]
  128010270: 5S ribosomal RNA [K01981]
  128010271: 5S ribosomal RNA [K01981]
  128010272: 5S ribosomal RNA [K01981]
  128010273: 5S ribosomal RNA [K01981]
  128010274: 5S ribosomal RNA [K01981]
  128010275: 5S ribosomal RNA [K01981]
  128010276: 5S ribosomal RNA [K01981]
  128010277: 5S ribosomal RNA [K01981]
  128010278: 5S ribosomal RNA [K01981]
  128010279: 5S ribosomal RNA [K01981]
  128010280: 5S ribosomal RNA [K01981]
  128010281: 5S ribosomal RNA [K01981]
  128010282: 5S ribosomal RNA [K01981]
  128010283: 5S ribosomal RNA [K01981]
  128010284: 5S ribosomal RNA [K01981]
  128010285: 5S ribosomal RNA [K01981]
  128010286: 5S ribosomal RNA [K01981]
  128010287: 5S ribosomal RNA [K01981]
  128010288: 5S ribosomal RNA [K01981]
  128010289: 5S ribosomal RNA [K01981]
  128010290: 5S ribosomal RNA [K01981]
  128010291: 5S ribosomal RNA [K01981]
  128010292: 5S ribosomal RNA [K01981]
  128010293: 5S ribosomal RNA [K01981]
  128010294: 5S ribosomal RNA [K01981]
  128010295: 5S ribosomal RNA [K01981]
  128010296: 5S ribosomal RNA [K01981]
  128010297: 5S ribosomal RNA [K01981]
  128010298: 5S ribosomal RNA [K01981]
  128010299: 5S ribosomal RNA [K01981]
  128010300: 5S ribosomal RNA [K01981]
  128010301: 5S ribosomal RNA [K01981]
  128010302: 5S ribosomal RNA [K01981]
  128010303: 5S ribosomal RNA [K01981]
  128010304: 5S ribosomal RNA [K01981]
  128010305: 5S ribosomal RNA [K01981]
  128010306: 5S ribosomal RNA [K01981]
  128010307: 5S ribosomal RNA [K01981]
  128010308: 5S ribosomal RNA [K01981]
  128010309: 5S ribosomal RNA [K01981]
  128010310: 5S ribosomal RNA [K01981]
  128010311: 5S ribosomal RNA [K01981]
  128010312: 5S ribosomal RNA [K01981]
  128010313: 5S ribosomal RNA [K01981]
  128010314: 5S ribosomal RNA [K01981]
  128010315: 5S ribosomal RNA [K01981]
  128010316: 5S ribosomal RNA [K01981]
  128010317: 5S ribosomal RNA [K01981]
  128010318: 5S ribosomal RNA [K01981]
  128010319: 5S ribosomal RNA [K01981]
  128010320: 5S ribosomal RNA [K01981]
  128010321: 5S ribosomal RNA [K01981]
  128010322: 5S ribosomal RNA [K01981]
  128010323: 5S ribosomal RNA [K01981]
  128010324: 5S ribosomal RNA [K01981]
  128010325: 5S ribosomal RNA [K01981]
  128010326: 5S ribosomal RNA [K01981]
  128010327: 5S ribosomal RNA [K01981]
  128010328: 5S ribosomal RNA [K01981]
  128010329: 5S ribosomal RNA [K01981]
  128010330: 5S ribosomal RNA [K01981]
  128010331: 5S ribosomal RNA [K01981]
  128010332: 5S ribosomal RNA [K01981]
  128010333: 5S ribosomal RNA [K01981]
  128010334: 5S ribosomal RNA [K01981]
  128010335: 5S ribosomal RNA [K01981]
  128010336: 5S ribosomal RNA [K01981]
  128010337: 5S ribosomal RNA [K01981]
  128010338: 5S ribosomal RNA [K01981]
  128010339: 5S ribosomal RNA [K01981]
  128010340: 5S ribosomal RNA [K01981]
  128010341: 5S ribosomal RNA [K01981]
  128010342: 5S ribosomal RNA [K01981]
  128010343: 5S ribosomal RNA [K01981]
  128010344: 5S ribosomal RNA [K01981]
  128010345: 5S ribosomal RNA [K01981]
  128010346: 5S ribosomal RNA [K01981]
  128010347: 5S ribosomal RNA [K01981]
  128010348: 5S ribosomal RNA [K01981]
  128010349: 5S ribosomal RNA [K01981]
  128010350: 5S ribosomal RNA [K01981]
  128010352: 5S ribosomal RNA [K01981]
  128010353: 5S ribosomal RNA [K01981]
  128010354: 5S ribosomal RNA [K01981]
  128010355: 5S ribosomal RNA [K01981]
  128010356: 5S ribosomal RNA [K01981]
  128010357: 5S ribosomal RNA [K01981]
  128010358: 5S ribosomal RNA [K01981]
  128010359: 5S ribosomal RNA [K01981]
  128010360: 5S ribosomal RNA [K01981]
  128010361: 5S ribosomal RNA [K01981]
  128010362: 5S ribosomal RNA [K01981]
  128010363: 5S ribosomal RNA [K01981]
  128010364: 5S ribosomal RNA [K01981]
  128010365: 5S ribosomal RNA [K01981]
  128010366: 5S ribosomal RNA [K01981]
  128010368: 5S ribosomal RNA [K01981]
  128010369: 5S ribosomal RNA [K01981]
  128010370: 5S ribosomal RNA [K01981]
  128010371: 5S ribosomal RNA [K01981]
  128010372: 5S ribosomal RNA [K01981]
  128010373: 5S ribosomal RNA [K01981]
  128010374: 5S ribosomal RNA [K01981]
  128010375: 5S ribosomal RNA [K01981]
  128010376: 5S ribosomal RNA [K01981]
  128010377: 5S ribosomal RNA [K01981]
  128010378: 5S ribosomal RNA [K01981]
  128010379: 5S ribosomal RNA [K01981]
  128010380: 5S ribosomal RNA [K01981]
  128010381: 5S ribosomal RNA [K01981]
  128010382: 5S ribosomal RNA [K01981]
  128010384: 5S ribosomal RNA [K01981]
  128010385: 5S ribosomal RNA [K01981]
  128010386: 5S ribosomal RNA [K01981]
  128010387: 5S ribosomal RNA [K01981]
  128010388: 5S ribosomal RNA [K01981]
  128010389: 5S ribosomal RNA [K01981]
  128010390: 5S ribosomal RNA [K01981]
  128010391: 5S ribosomal RNA [K01981]
  128010392: 5S ribosomal RNA [K01981]
  128010393: 5S ribosomal RNA [K01981]
  128010395: 5S ribosomal RNA [K01981]
  128010396: 5S ribosomal RNA [K01981]
  128010397: 5S ribosomal RNA [K01981]
  128010398: 5S ribosomal RNA [K01981]
  128010399: 5S ribosomal RNA [K01981]
  128010400: 5S ribosomal RNA [K01981]
  128010401: 5S ribosomal RNA [K01981]
  128010402: 5S ribosomal RNA [K01981]
  128010403: 5S ribosomal RNA [K01981]
  128010404: 5S ribosomal RNA [K01981]
  128010405: 5S ribosomal RNA [K01981]
  128010406: 5S ribosomal RNA [K01981]
  128010407: 5S ribosomal RNA [K01981]
  128010408: 5S ribosomal RNA [K01981]
  128010409: 5S ribosomal RNA [K01981]
  128010411: 5S ribosomal RNA [K01981]
  128010412: 5S ribosomal RNA [K01981]
  128010413: 5S ribosomal RNA [K01981]
  128010414: 5S ribosomal RNA [K01981]
  128010415: 5S ribosomal RNA [K01981]
  128010416: 5S ribosomal RNA [K01981]
  128010417: 5S ribosomal RNA [K01981]
  128010418: 5S ribosomal RNA [K01981]
  128010419: 5S ribosomal RNA [K01981]
  128010420: 5S ribosomal RNA [K01981]
  128010421: 5S ribosomal RNA [K01981]
  128010422: 5S ribosomal RNA [K01981]
  128010423: 5S ribosomal RNA [K01981]
  128010424: 5S ribosomal RNA [K01981]
  128010425: 5S ribosomal RNA [K01981]
  128010427: 5S ribosomal RNA [K01981]
  128010428: 5S ribosomal RNA [K01981]
  128010429: 5S ribosomal RNA [K01981]
  128010430: 5S ribosomal RNA [K01981]
  128010431: 5S ribosomal RNA [K01981]
  128010432: 5S ribosomal RNA [K01981]
  128010433: 5S ribosomal RNA [K01981]
  128010434: 5S ribosomal RNA [K01981]
  128010435: 5S ribosomal RNA [K01981]
  128010436: 5S ribosomal RNA [K01981]
  128010437: 5S ribosomal RNA [K01981]
  128010438: 5S ribosomal RNA [K01981]
  128010439: 5S ribosomal RNA [K01981]
  128010440: 5S ribosomal RNA [K01981]
  128010441: 5S ribosomal RNA [K01981]
  128010443: 5S ribosomal RNA [K01981]
  128010444: 5S ribosomal RNA [K01981]
  128010445: 5S ribosomal RNA [K01981]
  128010446: 5S ribosomal RNA [K01981]
  128010447: 5S ribosomal RNA [K01981]
  128010448: 5S ribosomal RNA [K01981]
  128010449: 5S ribosomal RNA [K01981]
  128010450: 5S ribosomal RNA [K01981]
  128010451: 5S ribosomal RNA [K01981]
  128010452: 5S ribosomal RNA [K01981]
  128010453: 5S ribosomal RNA [K01981]
  128010454: 5S ribosomal RNA [K01981]
  128010455: 5S ribosomal RNA [K01981]
  128010456: 5S ribosomal RNA [K01981]
  128010457: 5S ribosomal RNA [K01981]
  128010459: 5S ribosomal RNA [K01981]
  128010460: 5S ribosomal RNA [K01981]
  128010461: 5S ribosomal RNA [K01981]
  128010462: 5S ribosomal RNA [K01981]
  128010463: 5S ribosomal RNA [K01981]
  128010464: 5S ribosomal RNA [K01981]
  128010465: 5S ribosomal RNA [K01981]
  128010466: 5S ribosomal RNA [K01981]
  128010467: 5S ribosomal RNA [K01981]
  128010468: 5S ribosomal RNA [K01981]
  128010469: 5S ribosomal RNA [K01981]
  128010470: 5S ribosomal RNA [K01981]
  128010471: 5S ribosomal RNA [K01981]
  128010472: 5S ribosomal RNA [K01981]
  128010473: 5S ribosomal RNA [K01981]
  128010475: 5S ribosomal RNA [K01981]
  128010476: 5S ribosomal RNA [K01981]
  128010477: 5S ribosomal RNA [K01981]
  128010478: 5S ribosomal RNA [K01981]
  128010479: 5S ribosomal RNA [K01981]
  128010480: 5S ribosomal RNA [K01981]
  128010481: 5S ribosomal RNA [K01981]
  128010482: 5S ribosomal RNA [K01981]
  128010483: 5S ribosomal RNA [K01981]
  128010484: 5S ribosomal RNA [K01981]
  128010485: 5S ribosomal RNA [K01981]
  128010486: 5S ribosomal RNA [K01981]
  128010487: 5S ribosomal RNA [K01981]
  128010488: 5S ribosomal RNA [K01981]
  128010489: 5S ribosomal RNA [K01981]
  128010491: 5S ribosomal RNA [K01981]
  128010492: 5S ribosomal RNA [K01981]
  128010493: 5S ribosomal RNA [K01981]
  128010494: 5S ribosomal RNA [K01981]
  128010495: 5S ribosomal RNA [K01981]
  128010496: 5S ribosomal RNA [K01981]
  128010497: 5S ribosomal RNA [K01981]
  128010498: 5S ribosomal RNA [K01981]
  128010499: 5S ribosomal RNA [K01981]
  128010500: 5S ribosomal RNA [K01981]
  128010501: 5S ribosomal RNA [K01981]
  128010502: 5S ribosomal RNA [K01981]
  128010503: 5S ribosomal RNA [K01981]
  128010504: 5S ribosomal RNA [K01981]
  128010505: 5S ribosomal RNA [K01981]
  128010506: 5S ribosomal RNA [K01981]
  128010507: 5S ribosomal RNA [K01981]
  128010508: 5S ribosomal RNA [K01981]
  128010509: 5S ribosomal RNA [K01981]
  128010510: 5S ribosomal RNA [K01981]
  128010511: 5S ribosomal RNA [K01981]
  128010512: 5S ribosomal RNA [K01981]
  128010513: 5S ribosomal RNA [K01981]
  128010514: 5S ribosomal RNA [K01981]
  128010515: 5S ribosomal RNA [K01981]
  128010516: 5S ribosomal RNA [K01981]
  128010517: 5S ribosomal RNA [K01981]
  128010518: 5S ribosomal RNA [K01981]
  128010519: 5S ribosomal RNA [K01981]
  128010520: 5S ribosomal RNA [K01981]
  128010521: 5S ribosomal RNA [K01981]
  128010522: 5S ribosomal RNA [K01981]
  128010523: 5S ribosomal RNA [K01981]
  128010524: 5S ribosomal RNA [K01981]
  128010525: 5S ribosomal RNA [K01981]
  128010526: 5S ribosomal RNA [K01981]
  128010527: 5S ribosomal RNA [K01981]
  128010528: 5S ribosomal RNA [K01981]
  128010529: 5S ribosomal RNA [K01981]
  128010530: 5S ribosomal RNA [K01981]
  128010531: 5S ribosomal RNA [K01981]
  128010532: 5S ribosomal RNA [K01981]
  128010533: 5S ribosomal RNA [K01981]
  128010534: 5S ribosomal RNA [K01981]
  128010535: 5S ribosomal RNA [K01981]
  128010536: 5S ribosomal RNA [K01981]
  128010537: 5S ribosomal RNA [K01981]
  128010538: 5S ribosomal RNA [K01981]
  128010539: 5S ribosomal RNA [K01981]
  128010540: 5S ribosomal RNA [K01981]
  128010541: 5S ribosomal RNA [K01981]
  128010542: 5S ribosomal RNA [K01981]
  128010543: 5S ribosomal RNA [K01981]
  128010544: 5S ribosomal RNA [K01981]
  128010545: 5S ribosomal RNA [K01981]
  128010546: 5S ribosomal RNA [K01981]
  128010547: 5S ribosomal RNA [K01981]
  128010548: 5S ribosomal RNA [K01981]
  128010549: 5S ribosomal RNA [K01981]
  128010550: 5S ribosomal RNA [K01981]
  128010553: 5S ribosomal RNA [K01981]
  128010554: 5S ribosomal RNA [K01981]
  128010555: 5S ribosomal RNA [K01981]
  128010556: 5S ribosomal RNA [K01981]
  128010557: 5S ribosomal RNA [K01981]
  128010558: 5S ribosomal RNA [K01981]
  128010559: 5S ribosomal RNA [K01981]
  128010560: 5S ribosomal RNA [K01981]
  128010561: 5S ribosomal RNA [K01981]
  128010562: 5S ribosomal RNA [K01981]
  128010563: 5S ribosomal RNA [K01981]
  128010564: 5S ribosomal RNA [K01981]
  128010565: 5S ribosomal RNA [K01981]
  128010566: 5S ribosomal RNA [K01981]
  128010567: 5S ribosomal RNA [K01981]
  128010569: 5S ribosomal RNA [K01981]
  128010570: 5S ribosomal RNA [K01981]
  128010571: 5S ribosomal RNA [K01981]
  128010572: 5S ribosomal RNA [K01981]
  128010573: 5S ribosomal RNA [K01981]
  128010574: 5S ribosomal RNA [K01981]
  128010575: 5S ribosomal RNA [K01981]
  128010576: 5S ribosomal RNA [K01981]
  128010577: 5S ribosomal RNA [K01981]
  128010578: 5S ribosomal RNA [K01981]
  128010579: 5S ribosomal RNA [K01981]
  128010580: 5S ribosomal RNA [K01981]
  128010581: 5S ribosomal RNA [K01981]
  128010582: 5S ribosomal RNA [K01981]
  128010583: 5S ribosomal RNA [K01981]
  128010585: 5S ribosomal RNA [K01981]
  128010586: 5S ribosomal RNA [K01981]
  128010587: 5S ribosomal RNA [K01981]
  128010588: 5S ribosomal RNA [K01981]
  128010589: 5S ribosomal RNA [K01981]
  128010590: 5S ribosomal RNA [K01981]
  128010591: 5S ribosomal RNA [K01981]
  128010592: 5S ribosomal RNA [K01981]
  128010593: 5S ribosomal RNA [K01981]
  128010594: 5S ribosomal RNA [K01981]
  128010595: 5S ribosomal RNA [K01981]
  128010596: 5S ribosomal RNA [K01981]
  128010597: 5S ribosomal RNA [K01981]
  128010598: 5S ribosomal RNA [K01981]
  128010599: 5S ribosomal RNA [K01981]
  128010601: 5S ribosomal RNA [K01981]
  128010602: 5S ribosomal RNA [K01981]
  128010603: 5S ribosomal RNA [K01981]
  128010604: 5S ribosomal RNA [K01981]
  128010605: 5S ribosomal RNA [K01981]
  128010607: 5S ribosomal RNA [K01981]
  128010608: 5S ribosomal RNA [K01981]
  128010609: 5S ribosomal RNA [K01981]
  128010610: 5S ribosomal RNA [K01981]
  128010611: 5S ribosomal RNA [K01981]
  128010612: 5S ribosomal RNA [K01981]
  128010613: 5S ribosomal RNA [K01981]
  128010614: 5S ribosomal RNA [K01981]
  128010615: 5S ribosomal RNA [K01981]
  128010616: 5S ribosomal RNA [K01981]
  128010617: 5S ribosomal RNA [K01981]
  128010618: 5S ribosomal RNA [K01981]
  128010619: 5S ribosomal RNA [K01981]
  128010620: 5S ribosomal RNA [K01981]
  128010621: 5S ribosomal RNA [K01981]
  128010622: 5S ribosomal RNA [K01981]
  128010623: 5S ribosomal RNA [K01981]
  128010624: 5S ribosomal RNA [K01981]
  128010625: 5S ribosomal RNA [K01981]
  128010626: 5S ribosomal RNA [K01981]
  128010628: 5S ribosomal RNA [K01981]
  128010629: 5S ribosomal RNA [K01981]
  128010630: 5S ribosomal RNA [K01981]
  128010631: 5S ribosomal RNA [K01981]
  128010632: 5S ribosomal RNA [K01981]
  128010633: 5S ribosomal RNA [K01981]
  128010634: 5S ribosomal RNA [K01981]
  128010635: 5S ribosomal RNA [K01981]
  128010636: 5S ribosomal RNA [K01981]
  128010637: 5S ribosomal RNA [K01981]
  128010638: 5S ribosomal RNA [K01981]
  128010639: 5S ribosomal RNA [K01981]
  128010640: 5S ribosomal RNA [K01981]
  128010641: 5S ribosomal RNA [K01981]
  128010642: 5S ribosomal RNA [K01981]
  128010643: 5S ribosomal RNA [K01981]
  128010644: 5S ribosomal RNA [K01981]
  128010645: 5S ribosomal RNA [K01981]
  128010646: 5S ribosomal RNA [K01981]
  128010647: 5S ribosomal RNA [K01981]
  128010648: 5S ribosomal RNA [K01981]
  128010649: 5S ribosomal RNA [K01981]
  128010650: 5S ribosomal RNA [K01981]
  128010651: 5S ribosomal RNA [K01981]
  128010652: 5S ribosomal RNA [K01981]
  128010653: 5S ribosomal RNA [K01981]
  128010654: 5S ribosomal RNA [K01981]
  128010655: 5S ribosomal RNA [K01981]
  128010656: 5S ribosomal RNA [K01981]
  128010657: 5S ribosomal RNA [K01981]
  128010659: 5S ribosomal RNA [K01981]
  128010660: 5S ribosomal RNA [K01981]
  128010661: 5S ribosomal RNA [K01981]
  128010662: 5S ribosomal RNA [K01981]
  128010663: 5S ribosomal RNA [K01981]
  128010664: 5S ribosomal RNA [K01981]
  128010665: 5S ribosomal RNA [K01981]
  128010666: 5S ribosomal RNA [K01981]
  128010667: 5S ribosomal RNA [K01981]
  128010668: 5S ribosomal RNA [K01981]
  128010669: 5S ribosomal RNA [K01981]
  128010670: 5S ribosomal RNA [K01981]
  128010671: 5S ribosomal RNA [K01981]
  128010672: 5S ribosomal RNA [K01981]
  128010673: 5S ribosomal RNA [K01981]
  128010675: 5S ribosomal RNA [K01981]
  128010676: 5S ribosomal RNA [K01981]
  128010677: 5S ribosomal RNA [K01981]
  128010678: 5S ribosomal RNA [K01981]
  128010679: 5S ribosomal RNA [K01981]
  128010680: 5S ribosomal RNA [K01981]
  128010681: 5S ribosomal RNA [K01981]
  128010682: 5S ribosomal RNA [K01981]
  128010683: 5S ribosomal RNA [K01981]
  128010684: 5S ribosomal RNA [K01981]
  128010685: 5S ribosomal RNA [K01981]
  128010686: 5S ribosomal RNA [K01981]
  128010687: 5S ribosomal RNA [K01981]
  128010688: 5S ribosomal RNA [K01981]
  128010689: 5S ribosomal RNA [K01981]
  128010690: 5S ribosomal RNA [K01981]
  128010691: 5S ribosomal RNA [K01981]
  128010692: 5S ribosomal RNA [K01981]
  128010693: 5S ribosomal RNA [K01981]
  128010694: 5S ribosomal RNA [K01981]
  128010695: 5S ribosomal RNA [K01981]
  128010696: 5S ribosomal RNA [K01981]
  128010697: 5S ribosomal RNA [K01981]
  128010698: 5S ribosomal RNA [K01981]
  128010699: 5S ribosomal RNA [K01981]
  128010700: 5S ribosomal RNA [K01981]
  128010701: 5S ribosomal RNA [K01981]
  128010702: 5S ribosomal RNA [K01981]
  128010703: 5S ribosomal RNA [K01981]
  128010704: 5S ribosomal RNA [K01981]
  128010706: 5S ribosomal RNA [K01981]
  128010707: 5S ribosomal RNA [K01981]
  128010708: 5S ribosomal RNA [K01981]
  128010709: 5S ribosomal RNA [K01981]
  128010710: 5S ribosomal RNA [K01981]
  128010711: 5S ribosomal RNA [K01981]
  128010712: 5S ribosomal RNA [K01981]
  128010713: 5S ribosomal RNA [K01981]
  128010714: 5S ribosomal RNA [K01981]
  128010715: 5S ribosomal RNA [K01981]
  128010717: 5S ribosomal RNA [K01981]
  128010718: 5S ribosomal RNA [K01981]
  128010719: 5S ribosomal RNA [K01981]
  128010720: 5S ribosomal RNA [K01981]
  128010721: 5S ribosomal RNA [K01981]
  128010722: 5S ribosomal RNA [K01981]
  128010723: 5S ribosomal RNA [K01981]
  128010724: 5S ribosomal RNA [K01981]
  128010725: 5S ribosomal RNA [K01981]
  128010726: 5S ribosomal RNA [K01981]
  128010727: 5S ribosomal RNA [K01981]
  128010728: 5S ribosomal RNA [K01981]
  128010729: 5S ribosomal RNA [K01981]
  128010730: 5S ribosomal RNA [K01981]
  128010731: 5S ribosomal RNA [K01981]
  128010732: 5S ribosomal RNA [K01981]
  128010733: 5S ribosomal RNA [K01981]
  128010734: 5S ribosomal RNA [K01981]
  128010735: 5S ribosomal RNA [K01981]
  128010736: 5S ribosomal RNA [K01981]
  128010737: 5S ribosomal RNA [K01981]
  128010738: 5S ribosomal RNA [K01981]
  128010739: 5S ribosomal RNA [K01981]
  128010740: 5S ribosomal RNA [K01981]
  128010741: 5S ribosomal RNA [K01981]
  128010743: 5S ribosomal RNA [K01981]
  128010744: 5S ribosomal RNA [K01981]
  128010745: 5S ribosomal RNA [K01981]
  128010746: 5S ribosomal RNA [K01981]
  128010747: 5S ribosomal RNA [K01981]
  128010748: 5S ribosomal RNA [K01981]
  128010749: 5S ribosomal RNA [K01981]
  128010750: 5S ribosomal RNA [K01981]
  128010751: 5S ribosomal RNA [K01981]
  128010752: 5S ribosomal RNA [K01981]
  128010753: 5S ribosomal RNA [K01981]
  128010754: 5S ribosomal RNA [K01981]
  128010755: 5S ribosomal RNA [K01981]
  128010756: 5S ribosomal RNA [K01981]
  128010757: 5S ribosomal RNA [K01981]
  128010759: 5S ribosomal RNA [K01981]
  128010760: 5S ribosomal RNA [K01981]
  128010761: 5S ribosomal RNA [K01981]
  128010762: 5S ribosomal RNA [K01981]
  128010763: 5S ribosomal RNA [K01981]
  128010764: 5S ribosomal RNA [K01981]
  128010765: 5S ribosomal RNA [K01981]
  128010766: 5S ribosomal RNA [K01981]
  128010767: 5S ribosomal RNA [K01981]
  128010768: 5S ribosomal RNA [K01981]
  128010769: 5S ribosomal RNA [K01981]
  128010770: 5S ribosomal RNA [K01981]
  128010771: 5S ribosomal RNA [K01981]
  128010772: 5S ribosomal RNA [K01981]
  128010773: 5S ribosomal RNA [K01981]
  128010774: 5S ribosomal RNA [K01981]
  128010775: 5S ribosomal RNA [K01981]
  128010776: 5S ribosomal RNA [K01981]
  128010777: 5S ribosomal RNA [K01981]
  128010778: 5S ribosomal RNA [K01981]
  128010779: 5S ribosomal RNA [K01981]
  128010780: 5S ribosomal RNA [K01981]
  128010781: 5S ribosomal RNA [K01981]
  128010782: 5S ribosomal RNA [K01981]
  128010783: 5S ribosomal RNA [K01981]
  128010785: 5S ribosomal RNA [K01981]
  128010786: 5S ribosomal RNA [K01981]
  128010787: 5S ribosomal RNA [K01981]
  128010788: 5S ribosomal RNA [K01981]
  128010789: 5S ribosomal RNA [K01981]
  128010790: 5S ribosomal RNA [K01981]
  128010791: 5S ribosomal RNA [K01981]
  128010792: 5S ribosomal RNA [K01981]
  128010793: 5S ribosomal RNA [K01981]
  128010794: 5S ribosomal RNA [K01981]
  128010796: 5S ribosomal RNA [K01981]
  128014774: 5S ribosomal RNA [K01981]
  128014775: 5S ribosomal RNA [K01981]
  128014776: 5S ribosomal RNA [K01981]
  128014777: 5S ribosomal RNA [K01981]
  128014778: 5S ribosomal RNA [K01981]
  128014779: 5S ribosomal RNA [K01981]
  128014780: 5S ribosomal RNA [K01981]
  128014781: 5S ribosomal RNA [K01981]
  128014782: 5S ribosomal RNA [K01981]
  128014783: 5S ribosomal RNA [K01981]
  128014792: 5S ribosomal RNA [K01981]
  128014793: 5S ribosomal RNA [K01981]
  128014794: 5S ribosomal RNA [K01981]
  128014795: 5S ribosomal RNA [K01981]
  128014797: 5S ribosomal RNA [K01981]
  128014798: 5S ribosomal RNA [K01981]
  128014799: 5S ribosomal RNA [K01981]
  128014800: 5S ribosomal RNA [K01981]
  128014801: 5S ribosomal RNA [K01981]
  128014802: 5S ribosomal RNA [K01981]
  128014803: 5S ribosomal RNA [K01981]
  128014804: 5S ribosomal RNA [K01981]
  128014805: 5S ribosomal RNA [K01981]
  128014806: 5S ribosomal RNA [K01981]
  128014807: 5S ribosomal RNA [K01981]
  128014808: 5S ribosomal RNA [K01981]
  128014809: 5S ribosomal RNA [K01981]
  128014810: 5S ribosomal RNA [K01981]
  128014811: 5S ribosomal RNA [K01981]
  128014812: 5S ribosomal RNA [K01981]
  128014813: 5S ribosomal RNA [K01981]
  128014814: 5S ribosomal RNA [K01981]
  128014815: 5S ribosomal RNA [K01981]
  128014816: 5S ribosomal RNA [K01981]
  128014817: 5S ribosomal RNA [K01981]
  128014818: 5S ribosomal RNA [K01981]
  128014819: 5S ribosomal RNA [K01981]
  128014820: 5S ribosomal RNA [K01981]
  128014821: 5S ribosomal RNA [K01981]
  128014823: 5S ribosomal RNA [K01981]
  128014824: 5S ribosomal RNA [K01981]
  128014825: 5S ribosomal RNA [K01981]
  128014826: 5S ribosomal RNA [K01981]
  128014827: 5S ribosomal RNA [K01981]
  128014828: 5S ribosomal RNA [K01981]
  128014829: 5S ribosomal RNA [K01981]
  128014830: 5S ribosomal RNA [K01981]
  128014831: 5S ribosomal RNA [K01981]
  128014832: 5S ribosomal RNA [K01981]
  128017851: 5S ribosomal RNA [K01981]
  128017852: 5S ribosomal RNA [K01981]
  128017853: 5S ribosomal RNA [K01981]
  128017854: 5S ribosomal RNA [K01981]
  128017855: 5S ribosomal RNA [K01981]
  128017856: 5S ribosomal RNA [K01981]
  128017858: 5S ribosomal RNA [K01981]
  128017859: 5S ribosomal RNA [K01981]
  128017860: 5S ribosomal RNA [K01981]
  128017861: 5S ribosomal RNA [K01981]
  128017862: 5S ribosomal RNA [K01981]
  128017863: 5S ribosomal RNA [K01981]
  128017864: 5S ribosomal RNA [K01981]
  128017865: 5S ribosomal RNA [K01981]
  128017866: 5S ribosomal RNA [K01981]
  128017867: 5S ribosomal RNA [K01981]
  128017868: 5S ribosomal RNA [K01981]
  128017869: 5S ribosomal RNA [K01981]
  128017870: 5S ribosomal RNA [K01981]
  128017871: 5S ribosomal RNA [K01981]
  128017872: 5S ribosomal RNA [K01981]
  128017874: 5S ribosomal RNA [K01981]
  128017875: 5S ribosomal RNA [K01981]
  128017876: 5S ribosomal RNA [K01981]
  128017877: 5S ribosomal RNA [K01981]
  128017878: 5S ribosomal RNA [K01981]
  128017879: 5S ribosomal RNA [K01981]
  128017880: 5S ribosomal RNA [K01981]
  128017881: 5S ribosomal RNA [K01981]
  128017882: 5S ribosomal RNA [K01981]
  128017883: 5S ribosomal RNA [K01981]
  128017884: 5S ribosomal RNA [K01981]
  128017885: 5S ribosomal RNA [K01981]
  128017886: 5S ribosomal RNA [K01981]
  128017887: 5S ribosomal RNA [K01981]
  128017888: 5S ribosomal RNA [K01981]
  128017889: 5S ribosomal RNA [K01981]
  128017890: 5S ribosomal RNA [K01981]
  128017891: 5S ribosomal RNA [K01981]
  128017892: 5S ribosomal RNA [K01981]
  128017893: 5S ribosomal RNA [K01981]
  128017894: 5S ribosomal RNA [K01981]
  128017895: 5S ribosomal RNA [K01981]
  128017896: 5S ribosomal RNA [K01981]
  128017897: 5S ribosomal RNA [K01981]
  128017898: 5S ribosomal RNA [K01981]
  128017900: 5S ribosomal RNA [K01981]
  128017901: 5S ribosomal RNA [K01981]
  128017902: 5S ribosomal RNA [K01981]
  128017903: 5S ribosomal RNA [K01981]
  128017904: 5S ribosomal RNA [K01981]
